One subsystem of EMBL GEMs Marinobacter mobilis CGMCC 1 7059, a genome-scale metabolic model of Marinobacter mobilis CGMCC 1 7059: 12 reactions and 8 genes.
The model file names no subsystems; reactions are grouped by the subsystem or pathway that their identifiers have in BiGG, VMH, KEGG or MetaCyc, so a group may be only a fragment of its pathway.

1. Murein D,D-carboxypeptidase (murein5p3p) (periplasm), EC 3.4.16.4
   H2O + Two linked disacharide pentapeptide and tripeptide murein units (uncrosslinked, middle of chain) -> D-Alanine + Two linked disacharide tetrapeptide and tripeptide murein units (uncrosslinked, middle of chain)  (periplasm)
   Genes: WP_091814467.1 or WP_091816808.1

2. Murein L,D-carboxypeptidase (murein4p3p) (periplasm), EC 3.4.17.13
   H2O + Two linked disacharide tetrapeptide and tripeptide murein units (uncrosslinked, middle of chain) -> D-Alanine + Two linked disacharide tripeptide murein units (uncrosslinked, middle of chain)  (periplasm)

3. Murein polymerizing transglycosylase
   2 Undecaprenyl-diphospho-N-acetylmuramoyl-(N-acetylglucosamine)-L-ala-D-glu-meso-2,6-diaminopimeloyl-D-ala-D-ala [cytosol] -> 2 H+ [cytosol] + 2 Undecaprenyl diphosphate [cytosol] + Two linked disacharide pentapeptide murein units (uncrosslinked, middle of chain) [periplasm]
   Genes: WP_091812601.1 or WP_091815498.1 or (WP_091812601.1 and WP_091815600.1) or (WP_091815498.1 and WP_091815600.1)

4. Murein crosslinking transpeptidase 1A:(A2pm->D-ala) (periplasm)
   Two linked disacharide pentapeptide murein units (uncrosslinked, middle of chain) -> D-Alanine + Two disacharide linked murein units, pentapeptide crosslinked tetrapeptide (A2pm->D-ala) (middle of chain)  (periplasm)
   Genes: WP_091812601.1 or WP_091815498.1 or WP_091816654.1 or WP_091816801.1

5. Murein D,D-carboxypeptidase (murein5px4p) (periplasm), EC 3.4.16.4
   H2O + Two disacharide linked murein units, pentapeptide crosslinked tetrapeptide (A2pm->D-ala) (middle of chain) -> D-Alanine + Two disacharide linked murein units, tetrapeptide corsslinked tetrapeptide (A2pm->D-ala) (middle of chain)  (periplasm)
   Genes: WP_091814467.1 or WP_091816808.1

6. Murein crosslinking transpeptidase 1B:(A2pm->A2pm) (periplasm)
   Two linked disacharide pentapeptide murein units (uncrosslinked, middle of chain) -> D-Alanyl-D-alanine + Two disacharide linked murein units, pentapeptide corsslinked tripeptide (A2pm->A2pm) (middle of chain)  (periplasm)
   Genes: WP_091812601.1 or WP_091815498.1

7. Murein D,D-carboxypeptidase (murein5p5p) (periplasm), EC 3.4.16.4
   H2O + Two linked disacharide pentapeptide murein units (uncrosslinked, middle of chain) -> D-Alanine + Two linked disacharide pentapeptide and tetrapeptide murein units (uncrosslinked, middle of chain)  (periplasm)
   Genes: WP_091814467.1 or WP_091816808.1

8. Murein D,D-carboxypeptidase (murein5p4p) (periplasm), EC 3.4.16.4
   H2O + Two linked disacharide pentapeptide and tetrapeptide murein units (uncrosslinked, middle of chain) -> D-Alanine + Two linked disacharide tetrapeptide murein units (uncrosslinked, middle of chain)  (periplasm)
   Genes: WP_091814467.1 or WP_091816808.1

9. Murein L,D-carboxypeptidase (murein4p4p) (periplasm), EC 3.4.17.13
   H2O + Two linked disacharide tetrapeptide murein units (uncrosslinked, middle of chain) -> D-Alanine + Two linked disacharide tetrapeptide and tripeptide murein units (uncrosslinked, middle of chain)  (periplasm)

10. Murein polymerizing transglycosylase 2 (three linked units)
   Undecaprenyl-diphospho-N-acetylmuramoyl-(N-acetylglucosamine)-L-ala-D-glu-meso-2,6-diaminopimeloyl-D-ala-D-ala [cytosol] + Two linked disacharide pentapeptide murein units (uncrosslinked, middle of chain) [periplasm] -> H+ [cytosol] + Undecaprenyl diphosphate [cytosol] + Three linked disacharide pentapeptide murein units (uncrosslinked, middle of chain) [periplasm]
   Genes: WP_091811433.1 or WP_091812601.1 or WP_091815498.1 or (WP_091812601.1 and WP_091815600.1) or (WP_091815498.1 and WP_091815600.1)

11. Murein crosslinking transpeptidase 1A:(A2pm->D-ala) (periplasm)
   Three linked disacharide pentapeptide murein units (uncrosslinked, middle of chain) -> 2 D-Alanine + Three disacharide linked murein units (pentapeptide crosslinked tetrapeptide (A2pm->D-ala) tetrapeptide corsslinked tetrapeptide (A2pm->D-ala)) (middle of chain)  (periplasm)
   Genes: WP_091812601.1 or WP_091815498.1 or WP_091816654.1 or WP_091816801.1

12. Murein D,D-carboxypeptidase (murein5px4px4p) (periplasm), EC 3.4.16.4
   H2O + Three disacharide linked murein units (pentapeptide crosslinked tetrapeptide (A2pm->D-ala) tetrapeptide corsslinked tetrapeptide (A2pm->D-ala)) (middle of chain) -> D-Alanine + Three disacharide linked murein units (tetrapeptide crosslinked tetrapeptide (A2pm->D-ala) & tetrapeptide corsslinked tetrapeptide (A2pm->D-ala)) (middle of chain)  (periplasm)
   Genes: WP_091814467.1 or WP_091816808.1

Subsystem: Murein Biosynthesis